Redox homeostasis > thiol-based redox regulation > thioredoxin reductase activities > ferredoxin-dependent thioredoxin reductase (FTR) complex > subunit alpha
Oryza sativa Kitaake, MapMan bin assignment (PLAZA 5.0)

Identifier: 10.4.1.2.1
Parent bin: Redox homeostasis > thiol-based redox regulation > thioredoxin reductase activities > ferredoxin-dependent thioredoxin reductase (FTR) complex

Genes assigned to this bin (2):
- OsKitaake04g203800
- OsKitaake02g262200
